Tetrahydrofolate biosynthesis in Hanseniaspora guilliermondii

Class: Cofactor biosynthesis. Proteins placed by automatic annotation (unreviewed entries).

Sub-pathway: 4-aminobenzoate from chorismate
Step 1 of 2: aminodeoxychorismate synthase (EC 2.6.1.85). Genes: HGUI_03031 (A0A1L0D120)
  chorismate + L-glutamine = 4-amino-4-deoxychorismate + L-glutamate [RHEA:11672]

Not placed at a step:
Other members. Genes: HGUI_01203 (A0A1L0B266), HGUI_02882 (A0A1L0B2Q7)
